Aminoacyl-tRNA biosynthesis - Candidatus Odyssella acanthamoebae
KEGG pathway paca00970
Organism: Candidatus Odyssella acanthamoebae (Prokaryotes > Bacteria > Alphaproteobacteria > Odyssella)
Genes are placed on KEGG's reference pathway by orthology. The organism may not use every step.
Class: Genetic Information Processing > Translation

[Reactions]
- L-Tyrosine => L-Tyrosyl-tRNA(Tyr). ATP + L-Tyrosine + tRNA(Tyr) <=> AMP + Diphosphate + L-Tyrosyl-tRNA(Tyr) (R02918, EC 6.1.1.1). Catalysed by tyrosyl-tRNA synthetase: ID47_01650.
- L-Alanine => L-Alanyl-tRNA. ATP + L-Alanine + tRNA(Ala) <=> AMP + Diphosphate + L-Alanyl-tRNA (R03038, EC 6.1.1.7). Catalysed by alanyl-tRNA synthetase: ID47_10755.
- L-Arginine => L-Arginyl-tRNA(Arg). ATP + L-Arginine + tRNA(Arg) <=> AMP + Diphosphate + L-Arginyl-tRNA(Arg) (R03646, EC 6.1.1.19). Catalysed by arginyl-tRNA synthetase: ID47_02040.
- L-Asparaginyl-tRNA(Asn) => L-Aspartyl-tRNA(Asn). L-Asparaginyl-tRNA(Asn) + L-Glutamate + Orthophosphate + ADP <=> L-Aspartyl-tRNA(Asn) + L-Glutamine + ATP + H2O (R04212, EC 6.3.5.6). Catalysed by aspartyl-tRNA(Asn)/glutamyl-tRNA(Gln) amidotransferase subunit A: gatA (ID47_03735); aspartyl-tRNA(Asn)/glutamyl-tRNA(Gln) amidotransferase subunit B: gatB (ID47_03740); aspartyl-tRNA(Asn)/glutamyl-tRNA(Gln) amidotransferase subunit C: ID47_03730.
- L-Cysteine => L-Cysteinyl-tRNA(Cys). ATP + L-Cysteine + tRNA(Cys) <=> AMP + Diphosphate + L-Cysteinyl-tRNA(Cys) (R03650, EC 6.1.1.16). Catalysed by cysteinyl-tRNA synthetase: ID47_11265.
- Glutaminyl-tRNA => L-Glutamyl-tRNA(Gln). Glutaminyl-tRNA + L-Glutamate + Orthophosphate + ADP <=> L-Glutamyl-tRNA(Gln) + L-Glutamine + ATP + H2O (R03905, EC 6.3.5.7). Catalysed by aspartyl-tRNA(Asn)/glutamyl-tRNA(Gln) amidotransferase subunit A: gatA; aspartyl-tRNA(Asn)/glutamyl-tRNA(Gln) amidotransferase subunit B: gatB; aspartyl-tRNA(Asn)/glutamyl-tRNA(Gln) amidotransferase subunit C: ID47_03730.
- Glycine => Glycyl-tRNA(Gly). ATP + Glycine + tRNA(Gly) <=> AMP + Diphosphate + Glycyl-tRNA(Gly) (R03654, EC 6.1.1.14). Catalysed by glycyl-tRNA synthetase alpha chain: ID47_04270; glycyl-tRNA synthetase beta chain: ID47_04275.
- L-Histidine => L-Histidyl-tRNA(His). ATP + L-Histidine + tRNA(His) <=> AMP + Diphosphate + L-Histidyl-tRNA(His) (R03655, EC 6.1.1.21). Catalysed by histidyl-tRNA synthetase: ID47_11860.
- L-Isoleucine => L-Isoleucyl-tRNA(Ile). ATP + L-Isoleucine + tRNA(Ile) <=> AMP + Diphosphate + L-Isoleucyl-tRNA(Ile) (R03656, EC 6.1.1.5). Catalysed by isoleucyl-tRNA synthetase: ileS (ID47_06480).
- L-Leucine => L-Leucyl-tRNA. ATP + L-Leucine + tRNA(Leu) <=> AMP + Diphosphate + L-Leucyl-tRNA (R03657, EC 6.1.1.4). Catalysed by leucyl-tRNA synthetase: ID47_09890.
- L-Lysine => L-Lysyl-tRNA. ATP + L-Lysine + tRNA(Lys) <=> AMP + Diphosphate + L-Lysyl-tRNA (R03658, EC 6.1.1.6). Catalysed by lysyl-tRNA synthetase, class I: lysK (ID47_09195).
- L-Methionine => L-Methionyl-tRNA. ATP + L-Methionine + tRNA(Met) <=> AMP + Diphosphate + L-Methionyl-tRNA (R03659, EC 6.1.1.10). Catalysed by methionyl-tRNA synthetase: ID47_09185.
- L-Methionyl-tRNA + 10-Formyltetrahydrofolate <=> Tetrahydrofolate + N-Formylmethionyl-tRNA (R03940, EC 2.1.2.9). Catalysed by methionyl-tRNA formyltransferase: ID47_09680, ID47_10665.
- L-Phenylalanine => L-Phenylalanyl-tRNA(Phe). ATP + L-Phenylalanine + tRNA(Phe) <=> AMP + Diphosphate + L-Phenylalanyl-tRNA(Phe) (R03660, EC 6.1.1.20). Catalysed by phenylalanyl-tRNA synthetase beta chain: ID47_06665.
- L-Proline => L-Prolyl-tRNA(Pro). ATP + L-Proline + tRNA(Pro) <=> AMP + Diphosphate + L-Prolyl-tRNA(Pro) (R03661, EC 6.1.1.15). Catalysed by prolyl-tRNA synthetase: ID47_01880.
- L-Serine => L-Seryl-tRNA(Ser). ATP + L-Serine + tRNA(Ser) <=> AMP + Diphosphate + L-Seryl-tRNA(Ser) (R03662, EC 6.1.1.11). Catalysed by seryl-tRNA synthetase: ID47_02075.
- L-Threonine => L-Threonyl-tRNA(Thr). ATP + L-Threonine + tRNA(Thr) <=> AMP + Diphosphate + L-Threonyl-tRNA(Thr) (R03663, EC 6.1.1.3). Catalysed by threonyl-tRNA synthetase: ID47_06120.
- L-Tryptophan => L-Tryptophanyl-tRNA(Trp). ATP + L-Tryptophan + tRNA(Trp) <=> AMP + Diphosphate + L-Tryptophanyl-tRNA(Trp) (R03664, EC 6.1.1.2). Catalysed by tryptophanyl-tRNA synthetase: ID47_00660.
- L-Valine => L-Valyl-tRNA(Val). ATP + L-Valine + tRNA(Val) <=> AMP + Diphosphate + L-Valyl-tRNA(Val) (R03665, EC 6.1.1.9). Catalysed by valyl-tRNA synthetase: ID47_08985.
- L-Aspartate => L-Aspartyl-tRNA(Asp). tRNA(Asp) + L-Aspartate + ATP <=> L-Aspartyl-tRNA(Asp) + Diphosphate + AMP (R05577, EC 6.1.1.12). Catalysed by aspartyl-tRNA synthetase: ID47_00765.
- L-Glutamate => L-Glutamyl-tRNA(Glu). tRNA(Glu) + L-Glutamate + ATP <=> L-Glutamyl-tRNA(Glu) + Diphosphate + AMP (R05578, EC 6.1.1.17). Catalysed by glutamyl-tRNA synthetase: ID47_11270, ID47_06810.
- L-Serine => L-Seryl-tRNA(Sec). ATP + L-Serine + tRNA(Sec) <=> AMP + Diphosphate + L-Seryl-tRNA(Sec) (R08218, EC 6.1.1.11). Catalysed by seryl-tRNA synthetase: ID47_02075.

[Other genes on the map]
- ID47_04000: tRNA-Ala [K14218]
- ID47_08130: tRNA-Ala [K14218]
- ID47_10100: tRNA-Ala [K14218]
- ID47_09085: tRNA-Arg [K14219]
- ID47_08160: tRNA-Arg [K14219]
- ID47_08245: tRNA-Arg [K14219]
- ID47_08290: tRNA-Arg [K14219]
- ID47_07805: tRNA-Asn [K14220]
- ID47_04265: tRNA-Asp [K14221]
- ID47_00725: tRNA-Cys [K14222]
- ID47_07950: tRNA-Gln [K14223]
- ID47_04030: tRNA-Gln [K14223]
- ID47_03390: tRNA-Glu [K14224]
- ID47_00735: tRNA-Glu [K14224]
- ID47_08650: tRNA-Gly [K14225]
- ID47_04460: tRNA-Gly [K14225]
- ID47_01870: tRNA-His [K14226]
- ID47_04005: tRNA-Ile [K14227]
- ID47_08135: tRNA-Ile [K14227]
- ID47_01730: tRNA-Leu [K14228]
- ID47_10340: tRNA-Leu [K14228]
- ID47_00570: tRNA-Leu [K14228]
- ID47_02575: tRNA-Leu [K14228]
- ID47_04430: tRNA-Lys [K14229]
- ID47_09445: tRNA-Lys [K14229]
- ID47_10515: tRNA-Met [K14230]
- ID47_11555: tRNA-Met [K14230]
- ID47_03880: tRNA-Met [K14230]
- ID47_11085: tRNA-Phe [K14231]
- ID47_03170: tRNA-Pro [K14232]
- ID47_02605: tRNA-Pro [K14232]
- ID47_09740: tRNA-Ser [K14233]
- ID47_03175: tRNA-Ser [K14233]
- ID47_09245: tRNA-Ser [K14233]
- ID47_11565: tRNA-Ser [K14233]
- ID47_01630: tRNA-Thr [K14234]
- ID47_06780: tRNA-Thr [K14234]
- ID47_09515: tRNA-Thr [K14234]
- ID47_05630: tRNA-Thr [K14234]
- ID47_08640: tRNA-Trp [K14235]
- ID47_08655: tRNA-Tyr [K14236]
- ID47_01975: tRNA-Val [K14237]
- ID47_05855: tRNA-Val [K14237]
